Xenobiotics metabolism in Ochrobactrum anthropi CTS 325
Subsystem of AGORA2 Ochrobactrum anthropi CTS 325, a genome-scale metabolic model of Ochrobactrum anthropi CTS 325, version 2.01. It holds 74 reactions and 51 genes.
Reactions are grouped by the subsystem they have in other AGORA2 strains.

1. Atrazine: acetone transferase (ACTNT)
   2 Atrazine + O2 <-> 2 Acetone + 2 Deisopropylatrazine  (cytoplasm)
   Genes: WP_010660109.1 or WP_010660637.1

2. Deethylatrazine monooxygenase (DEAMO)
   2 Deethylatrazine + O2 <-> 2 Acetone + 2 Deisopropyldeethylatrazine  (cytoplasm)
   Genes: WP_010660109.1 or WP_010660637.1

3. Deisopropylatrazine monooxygenase (DIPAMO)
   2 Deisopropylatrazine + O2 <-> 2 Acetaldehyde + 2 Deisopropyldeethylatrazine  (cytoplasm)
   Genes: WP_010660637.1 or WP_010660109.1

4. Atrazine: Deethylatrazine methyltransferase (DEAMT)
   2 Atrazine + O2 <-> 2 Acetaldehyde + 2 Deethylatrazine  (cytoplasm)
   Genes: WP_010660637.1 or WP_010660109.1

5. 5-Amino-4-imidazole carboxylate synthase (AIZLCS)
   5-Aminoimidazole + CO2 <-> 4-Amino-5-imidazolecarboxylic acid + H+  (cytoplasm)
   Genes: IR196_RS02600

6. Acetophenone: carbon-dioxide ligase (APCO2L)
   Acetylbenzene + CO2 <-> Benzoyl acetate + H+  (cytoplasm)
   Genes: IR196_RS09810

7. alcophosphamide:NAD+ oxidoreductase (APOR)
   Aldophosphamide + H+ + NADH <-> Alcophosphamide + NAD+  (cytoplasm)
   Genes: IR196_RS04560 or Q7K_RS0108290 or WP_010660907.1 or IR196_RS19275 or Q7K_RS0119720 or Q7K_RS0102955 or Q7K_RS0118045 or Q7K_RS0106910 or WP_010658442.1

8. N(alpha)-Benzyloxycarbonyl-L-leucine urethanehydrolase (BOCLUH)
   N(alpha)-Benzyloxycarbonyl-L-leucine + H2O + H+ <-> Hydroxymethylbenzene|Phenylcarbinol|Phenylmethanol|Benzenemethanol|alpha-Hydroxytoluene|Benzyl alcohol + CO2 + L-leucine  (cytoplasm)
   Genes: hutG or Q7K_RS0110600 or Q7K_RS0116740

9. toluene, ferredoxin:oxygen oxidoreductase (TFDXNOR)
   Hydroxymethylbenzene|Phenylcarbinol|Phenylmethanol|Benzenemethanol|alpha-Hydroxytoluene|Benzyl alcohol + Oxidized ferredoxin + H2O <-> Reduced ferredoxin + O2 + Toluene  (cytoplasm)
   Genes: WP_010660109.1 or WP_010660637.1

10. 2-carboxybenzaldehyde dehydrogenase (CBZALDDH)
   H2O + NAD+ + o-Formylbenzoic acid <-> 2 H+ + NADH + Phthalate  (cytoplasm)
   Genes: IR196_RS01635 or Q7K_RS0105335

11. 2-Hydroxy-6-oxo-6-(2-carboxyphenyl)-hexa-2,4-dienoate hydrolase (HOHDNTH)
   2-Hydroxy-6-oxo-6-(2-carboxyphenyl)-hexa-2,4-dienoate + H2O <-> H+ + 2-Oxopent-4-enoate + Phthalate  (cytoplasm)
   Genes: Q7K_RS0112445 or Q7K_RS0112375

12. 2-Hydroxy-6-oxo-(2-aminophenyl)-hexa-2,4-dienoate benzoylhydrolase (HOAPHDBH)
   2-Hydroxy-6-oxo-(2-aminophenyl)-hexa-2,4-dienoate + H2O <-> anthranilate + H+ + 2-Oxopent-4-enoate  (cytoplasm)
   Genes: Q7K_RS0112375 or Q7K_RS0112445

13. 2-Hydroxy-6-oxo-octa-2,4-dienoate acylhydrolase (HOODAH)
   2-Hydroxy-6-oxo-octa-2,4-dienoate + H2O <-> H+ + 2-Oxopent-4-enoate + Propionate  (cytoplasm)
   Genes: Q7K_RS0112375 or Q7K_RS0112445

14. Cycloeucalenol lyase (cyclopropane-decyclizing) (CENLL)
   Cycloeucalenol <-> Obtusifoliol  (cytoplasm)
   Genes: IR196_RS00560 or Q7K_RS0116685

15. Cyclohexylamine:oxygen oxidoreductase (deaminating) (CHAOR)
   Cyclohexylamine + H2O + O2 -> Cyclohexanone + Hydrogen peroxide + Ammonium  (cytoplasm)
   Genes: Q7K_RS0104090 or WP_010658252.1

16. 3-Carboxy-2-hydroxymuconate semialdehyde decarboxylase (CHMSADC)
   2-Hydroxymuconate semialdehyde + CO2 <-> 3-Carboxy-2-hydroxymuconate semialdehyde + H+  (cytoplasm)
   Genes: IR196_RS02600

17. Cyclohexane Reductase (NADH) (CHXNR)
   Cyclohexane + H+ + NADH + O2 -> Cyclohexanol + H2O + NAD+  (cytoplasm)
   Genes: WP_010660109.1 or WP_010660637.1

18. cyclic-imide amidohydrolase (decyclicizing) (CIAH)
   H2O + 2,5-Pyrroledione <-> H+ + Maleamate  (cytoplasm)
   Genes: Q7K_RS0103665 or WP_010658170.1

19. Chlorobenzene Reductase (CLBR)
   H+ + Monochlorobenzene + NADH + O2 -> 3-Chloro-cis-1,2-dihydroxycyclohexa-3,5-diene + NAD+  (cytoplasm)
   Genes: Q7K_RS0111620

20. 4-chlorophenylacetate,NADH:oxygen oxidoreductase (3,4-hydroxylating, dechlorinating) (CLPAOR)
   4-Chlorophenyl acetate + H+ + NADH + O2 -> (3,4-dihydroxyphenyl)acetate + Hydrochloric Acid + NAD+  (cytoplasm)
   Genes: IR196_RS05460

21. Bis(4-chlorophenyl)methane carboxylase (CLPMC)
   Bis(4-chlorophenyl)methane + CO2 <-> Bis(4-chlorophenyl)acetate + H+  (cytoplasm)
   Genes: IR196_RS02600

22. cis-3-Chloro-2-propene-1-ol:NAD+ oxidoreductase (CLPOR)
   cis-3-Chloro-2-propene-1-ol + NAD+ <-> cis-3-Chloroallyl aldehyde + H+ + NADH  (cytoplasm)
   Genes: Q7K_RS0108290 or WP_010660907.1 or Q7K_RS0119720 or IR196_RS19275 or WP_010658442.1 or Q7K_RS0118045 or Q7K_RS0106910 or Q7K_RS0102955 or IR196_RS04560

23. 9H-carbazole,NADH:oxygen oxidoreductase (2,3-hydroxylating) (CZLOR)
   Carbazole + H+ + NADH + O2 -> 2-Aminobiphenyl-2,3-diol + NAD+  (cytoplasm)
   Genes: Q7K_RS0111620

24. Dibenzo-p-dioxin Reductase (DBDOR)
   Dibenzo-p-dioxin + NADH + O2 -> NAD+ + 2,2,3-Trihydroxydiphenylether  (cytoplasm)
   Genes: Q7K_RS0111620

25. 1,4-Dichlorobenzene Reductase (DCBR)
   1,4-Dichlorobenzene + H+ + NADH + O2 -> 3,6-Dichloro-cis-1,2-dihydroxycyclohexa-3,5-diene + NAD+  (cytoplasm)
   Genes: Q7K_RS0111620

26. 5,6-dihydro-5-fluorouracil amidohydrolase (DHFUAH)
   5,6-Dihydro-5-fluorouracil + H2O <-> alpha-Fluoro-beta-ureidopropionic acid + H+  (cytoplasm)
   Genes: Q7K_RS0122220

27. Dibenzofuran Reductase (DNFR)
   Dibenzofuran + H+ + NADH + O2 -> NAD+ + 2,2,3-Trihydroxybiphenyl  (cytoplasm)
   Genes: Q7K_RS0111620

28. 5-deoxy-5-fluorocytidine aminohydrolase (DOFCAH)
   5-Deoxy-5-fluorocytidine + H2O + H+ <-> 5-Deoxy-5-fluorouridine + Ammonium  (cytoplasm)
   Genes: Q7K_RS0108700

29. 2,5-Dioxopiperazine amidohydrolase (DOPZNAH)
   2,5-Dioxopiperazine + H2O <-> Glycylglycine  (cytoplasm)
   Genes: WP_010658273.1

30. Ethylbenzene Reductase (EBZNR)
   Ethylbenzene + H+ + NADH + O2 -> cis-1,2-Dihydro-3-ethylcatechol + NAD+  (cytoplasm)
   Genes: Q7K_RS0111620

31. 9,10-Epoxyoctadecatrienoate hydrolase (EODTNTH)
   (10E,12Z,15Z)-(9S)-9-Hydroperoxyoctadeca-10,12,15-trienoic acid <-> 9,10-Epoxyoctadecatrienoic acid + H2O  (cytoplasm)
   Genes: IR196_RS10090

32. formaldehyde:NAD+ oxidoreductase (mycothiol-formylating) (FALDOR)
   formaldehyde + Mycothiol + NAD+ <-> H+ + NADH + S-Formylmycothiol  (cytoplasm)
   Genes: IR196_RS01635 or Q7K_RS0105335

33. N-Formimino-L-aspartate hydroxylase (FASPH)
   N-Formimino-L-aspartate <-> H2O + Imidazolone acetate  (cytoplasm)
   Genes: WP_010660343.1

34. Fluorobenzene Reductase: NADPH (FBENR)
   Fluorobenzene + H+ + NADH + O2 -> 1-Fluorocyclohexadiene-cis,cis-1,2-diol + NAD+  (cytoplasm)
   Genes: Q7K_RS0111620

35. Fluorobenzene Reductase: NADH (FBR)
   Fluorobenzene + H+ + NADH + O2 -> 4-Fluorocyclohexadiene-cis,cis-1,2-diol + NAD+  (cytoplasm)
   Genes: Q7K_RS0111620

36. ATP:5-fluorodeoxyuridine 5-phosphotransferase (FDOUPT)
   5-Fluorodeoxyuridine + ATP <-> 5-Fluorodeoxyuridine monophosphate + ADP  (cytoplasm)
   Genes: cysN

37. fluorene,NADH:oxygen oxidoreductase (FOR)
   Diphenylenemethane + H+ + NADH + O2 -> Diphenylene carbinol + H2O + NAD+  (cytoplasm)
   Genes: Q7K_RS0111620

38. 5-fluorouridine monophosphate:diphosphate phospho-alpha-D-ribosyl-transferase (FUMNPRT)
   5-Fluorouracil + H+ + 5-Phospho-alpha-D-ribose 1-diphosphate <-> 5-Fluorouridine monophosphate + Diphosphate  (cytoplasm)
   Genes: WP_010658379.1 or Q7K_RS0104760 or IR196_RS20945

39. ATP:guanidinoethyyl-methyl-phosphate phosphotransferase (GEMPPT)
   ATP + Guanidinoethyl methyl phosphate <-> ADP + H+ + N-Phosphoguanidinoethyl methyl phosphate  (cytoplasm)
   Genes: Q7K_RS0118925

40. 2-Hydroxy-cyclohexan-1-one amidohydrolase (HCHAH)
   epsilon-Caprolactam + H2O <-> 6-Aminohexanoate  (cytoplasm)
   Genes: WP_010660343.1

41. 6-aminohexanoate transaminase (AHNTTA)
   6-Aminohexanoate + 2-Oxoglutarate <-> 6-Oxohexanoate + L-glutamate  (cytoplasm)
   Genes: WP_010658215.1

42. cyclohexane-1,2-dione acylhydrolase (decyclizing) (CHDAH)
   6-Oxohexanoate + H+ <-> Cyclohexan-1,2-dione + H2O  (cytoplasm)
   Genes: IR196_RS09985

43. 2-Hydroxyisophthalate Decarboxylase (HIPDC)
   H+ + 2-Hydroxy-1,3-benzenedicarboxylic acid <-> CO2 + Salicylic acid, o-Hydroxybenzoic acid  (cytoplasm)
   Genes: IR196_RS02600

44. Trichloroethanol:NAD+ Oxidoreductase (HMR_7038), EC 1.1.1.1
   Chloral Hydrate + H+ + NADH -> Trichloroethanol + H2O + NAD+  (cytoplasm)
   Genes: IR196_RS04560 or WP_010660907.1 or Q7K_RS0108290 or Q7K_RS0118045 or Q7K_RS0106910 or WP_010658442.1 or Q7K_RS0102955 or Q7K_RS0119720 or IR196_RS19275

45. 4-Hydroxymethylsalicylaldehyde: NAD+ Oxidoreductase (HMSALDOR)
   2-Hydroxy-4-hydroxymethyl-benzaldehyde + H2O + NAD+ <-> 4-Hydroxymethylsalicylate + 2 H+ + NADH  (cytoplasm)
   Genes: Q7K_RS0105335 or IR196_RS01635

46. 1-Hydroxy-2-naphthaldehyde: NAD+ Oxidoreductase (HNALDOR)
   1-Hydroxy-2-naphthaldehyde + H2O + NAD+ <-> 1-Hydroxy-2-naphthoate + 2 H+ + NADH  (cytoplasm)
   Genes: IR196_RS01635 or Q7K_RS0105335

47. 2-hydroxy-6-oxocyclohexane-1-carbonyl-CoA hydrolase (decyclizing) (HOCHCCOAH)
   6-Oxo-2-hydroxycyclohexane-1-carboxyl-CoA + H2O <-> 3-Hydroxypimelyl-CoA + H+  (cytoplasm)
   Genes: fghA or Q7K_RS0102590

48. 6-oxocyclohex-1-ene-1-carbonyl-CoA hydrolase (decyclizing) (OCHCCOAH)
   6-Ketoxycyclohex-1-ene-1-carboxyl-CoA + 2 H2O <-> 3-Hydroxypimelyl-CoA + H+  (cytoplasm)
   Genes: Q7K_RS0112445 or Q7K_RS0112375

49. 4-hydroxy-5-phenyltetrahydro-1,3-oxazin-2-one:NAD+ oxidoreductase (HPTHOOR)
   4-Hydroxy-5-phenyltetrahydro-1,3-oxazin-2-one + NAD+ <-> 5-Phenyl-1,3-oxazinane-2,4-dione + H+ + NADH  (cytoplasm)
   Genes: Q7K_RS0108290 or WP_010660907.1 or IR196_RS19275 or Q7K_RS0119720 or Q7K_RS0102955 or WP_010658442.1 or Q7K_RS0118045 or Q7K_RS0106910 or IR196_RS04560

50. 3-Isopropylbut-3-enoyl-CoA thioesterase (IPBET)
   3-Isopropylbut-3-enoyl-CoA + H2O <-> 3-Isopropylbut-3-enoic acid + CoA + 2 H+  (cytoplasm)
   Genes: fghA or Q7K_RS0102590

51. 4-isopropylbenzoate:oxygen 2,3-oxidoreductase (IPBZOR)
   H+ + NADH + O2 + p-Cumate -> cis-2,3-Dihydroxy-2,3-dihydro-p-cumate + NAD+  (cytoplasm)
   Genes: Q7K_RS0111620

52. 4-Isopropenyl-2-oxy-cyclohexanecarboxyl-CoA Hydrolase (IPOCHCCOAH)
   4-Isopropenyl-2-ketocyclohexane-1-carboxyl-CoA + H2O <-> 3-Isopropenylpimelyl-CoA + H+  (cytoplasm)
   Genes: Q7K_RS0112445 or Q7K_RS0112375

53. 2-Ketocyclohexane-1-carboxyl-CoA Hydrolase (KCHCCOAH)
   2-Oxocyclohexane-1-carbonyl-CoA + H2O <-> 2 H+ + Pimeloyl-CoA  (cytoplasm)
   Genes: Q7K_RS0102590 or fghA

54. ATP:5-methyldeoxycytidine-5-phosphate phosphotransferase (MDOCPPT)
   ATP + Deoxy-5-methylcytidylate <-> 5-Methyldeoxycytidine diphosphate + ADP  (cytoplasm)
   Genes: pyrH

55. 3-Methylsalicylaldehyde: NAD+ Oxidoreductase (MSALDOR)
   H2O + 2-Hydroxy-3-methylbenzaldehyde + NAD+ <-> 3-Methylsalicylate + 2 H+ + NADH  (cytoplasm)
   Genes: Q7K_RS0105335 or IR196_RS01635

56. narbomycin,reduced ferredoxin:oxygen oxidoreductase (pikromycin-forming) (NMCNRFOR)
   H+ + NADPH + Narbomycin + O2 -> H2O + NADP+ + Pikromycin  (cytoplasm)
   Genes: pobA

57. 1-Naphthaldehyde: NAD+ Oxidoreductase (NPTHALDOR)
   1-Naphthaldehyde + H2O + NAD+ <-> alpha-Naphthoic acid + 2 H+ + NADH  (cytoplasm)
   Genes: Q7K_RS0105335 or IR196_RS01635

58. 1-Naphthoate Reductase (NTHTR)
   alpha-Naphthoic acid + H+ + NADH + O2 -> cis-1,2-Dihydroxy-1,2-dihydro-8-carboxynaphthalene + NAD+  (cytoplasm)
   Genes: Q7K_RS0111620

59. 2-Naphthaldehyde: NAD+ Oxidoreductase (NPTHLTOR)
   2-Naphthaldehyde + H2O + NAD+ <-> beta-Naphthoic acid + 2 H+ + NADH  (cytoplasm)
   Genes: IR196_RS01635 or Q7K_RS0105335

60. NADH:4-nitroquinoline-N-oxide oxidoreductase (NQNLNOR)
   4-Nitroquinoline 1-oxide + 2 H+ + 2 NADH <-> 4-Hydroxyaminoquinoline N-oxide + H2O + 2 NAD+  (cytoplasm)
   Genes: Q7K_RS0116695

61. NADPH:4-nitroquinoline-N-oxide oxidoreductase (NQOOR)
   4-Nitroquinoline 1-oxide + 2 H+ + 2 NADPH <-> 4-Hydroxyaminoquinoline N-oxide + H2O + 2 NADP+  (cytoplasm)
   Genes: Q7K_RS0116695

62. 6-Oxo-2-hydroxy-7-(4-chlorophenyl)-3,8,8-trichloroocta-2E,4E,7E-trienoate hydrolase (OHTCOTH)
   6-Oxo-2-hydroxy-7-(4-chlorophenyl)-3,8,8-trichloroocta-2E,4E,7E- trienoate + H2O <-> 2-(4-Chlorophenyl)-3,3-dichloropropenoate + H+ + 2-Hydroxy-3-chloropenta-2,4-dienoate  (cytoplasm)
   Genes: Q7K_RS0112375 or Q7K_RS0112445

63. o-Toluate Reductase (OTLTR)
   2-Methylbenzoic acid + H+ + NADH + O2 -> 1,2-Dihydroxy-6-methylcyclohexa-3,5-dienecarboxylate + NAD+  (cytoplasm)
   Genes: Q7K_RS0111620

64. Penicillin hydrolase (PCNH)
   H2O + Penicillin <-> H+ + Penicilloic acid  (cytoplasm)
   Genes: Q7K_RS0122220

65. Penicillin G Hydrolase (PNCLNH)
   H2O + Penicillin G -> Benzylpenicilloic acid + H+  (cytoplasm)
   Genes: Q7K_RS0122220

66. 2-phenyl-1,3-propanediol monocarbamate:NAD+ oxidoreductase (PPDMCOR)
   2-Phenyl-1,3-propanediol monocarbamate + NAD+ <-> 3-Carbamoyl-2-phenylpropionaldehyde + H+ + NADH  (cytoplasm)
   Genes: Q7K_RS0102955 or Q7K_RS0118045 or WP_010658442.1 or Q7K_RS0106910 or IR196_RS19275 or Q7K_RS0119720 or WP_010660907.1 or Q7K_RS0108290 or IR196_RS04560

67. Styrene-oxide isomerase (SOI)
   Styrene oxide <-> phenylacetaldehyde  (cytoplasm)
   Genes: WP_010659859.1

68. Styrene Reductase (STRNR)
   H+ + NADH + O2 + Styrene -> NAD+ + Styrene cis-glycol  (cytoplasm)
   Genes: Q7K_RS0111620

69. 1,2,4-Trichlorobenzene Reductase (TCLBR)
   H+ + NADH + O2 + Trichlorobenzene A -> NAD+ + 3,4,6-Trichloro-cis-1,2-dihydroxycyclohexa-3,5-diene  (cytoplasm)
   Genes: Q7K_RS0111620

70. trans-3-Chloro-2-propene-1-ol:NAD+ oxidoreductase (TCLPOR)
   NAD+ + trans-3-Chloro-2-propene-1-ol <-> H+ + NADH + trans-3-Chloroallyl aldehyde  (cytoplasm)
   Genes: Q7K_RS0108290 or WP_010660907.1 or Q7K_RS0119720 or IR196_RS19275 or WP_010658442.1 or Q7K_RS0118045 or Q7K_RS0106910 or Q7K_RS0102955 or IR196_RS04560

71. 6-thioinosine 5-monophosphate:NAD+ oxidoreductase (TIMNPOR)
   6-Thioinosine 5-monophosphate + H2O + NAD+ <-> 6-Thioxanthine 5-monophosphate + H+ + NADH  (cytoplasm)
   Genes: guaB

72. toluene-4-sulfonate,NADH:oxygen oxidoreductase (3,4-hydroxylating, sulfite-forming) (TLNSOR)
   NADH + O2 + Toluene-4-sulfonate -> 4-Methylcatechol + NAD+ + Sulfite  (cytoplasm)
   Genes: Q7K_RS0111620

73. Toluate Reductase (TLTR)
   H+ + NADPH + O2 + Toluate -> cis-1,2-Dihydroxy-4-methylcyclohexa-3,5-diene-1-carboxylate + NADP+  (cytoplasm)
   Genes: Q7K_RS0111620

74. ATP:viomycin O-phosphotransferase (VMCNPT)
   ATP + Viomycin <-> ADP + H+ + O-Phosphoviomycin  (cytoplasm)
   Genes: Q7K_RS0113490 or WP_010661570.1 or IR196_RS17255 or IR196_RS15760